Protoporphyrin-IX biosynthesis in Dinoponera quadriceps

Class: Porphyrin-containing compound metabolism. Proteins placed by automatic annotation (unreviewed entries).

Sub-pathway: 5-aminolevulinate from glycine
Step 1 of 1: 5-aminolevulinate synthase (EC 2.3.1.37). Genes: LOC106747700 (A0A6P3XRW1)
  succinyl-CoA + glycine + H(+) = 5-aminolevulinate + CO2 + CoA [RHEA:12921]

Sub-pathway: coproporphyrinogen-III from 5-aminolevulinate
Step 1 of 4: porphobilinogen synthase (EC 4.2.1.24). Genes: LOC106749870 (A0A6P3Y2Y7)
  2 5-aminolevulinate = porphobilinogen + 2 H2O + H(+) [RHEA:24064]
Step 3 of 4: uroporphyrinogen-III synthase (EC 4.2.1.75). Genes: LOC106745065 (A0A6P3XBY0)
  hydroxymethylbilane = uroporphyrinogen III + H2O [RHEA:18965]
Step 4 of 4: uroporphyrinogen decarboxylase (EC 4.1.1.37). Genes: LOC106741357 (A0A6P3WRL0)
  uroporphyrinogen III + 4 H(+) = coproporphyrinogen III + 4 CO2 [RHEA:19865]
Step 4 of 4: uroporphyrinogen decarboxylase (EC 4.1.1.37). Genes: LOC106741357 (A0A6P3WSE5)
  uroporphyrinogen III + 4 H(+) = coproporphyrinogen III + 4 CO2 [RHEA:19865]
  uroporphyrinogen I + 4 H(+) = coproporphyrinogen I + 4 CO2 [RHEA:31239]

Sub-pathway: protoporphyrin-IX from protoporphyrinogen-IX
Step 1 of 1: protoporphyrinogen oxidase (EC 1.3.3.4). Genes: LOC106742021 (A0A6P3WVA6)
  protoporphyrinogen IX + 3 O2 = protoporphyrin IX + 3 H2O2 [RHEA:25576]

Not placed at a step:
Other members. Genes: LOC106741826 (A0A6P3WUB7), LOC106744303 (A0A6P3X830)
